Transport, Outer Membrane in Comamonas serinivorans DSM 26136
Subsystem of EMBL GEMs Comamonas serinivorans DSM 26136, a genome-scale metabolic model of Comamonas serinivorans DSM 26136. It holds 17 reactions and 5 genes.
The model file names no subsystems; reactions are grouped by the subsystem or pathway that their identifiers have in BiGG, VMH, KEGG or MetaCyc, so a group may be only a fragment of its pathway.

reaction | equation | compartment | EC | gene rule | PMID
3OXOADPt_ex: 3OXOADPt LPAREN ex RPAREN | 3-Oxoadipate [extracellular space] <=> 3-Oxoadipate [periplasm] | several | - | - | -
4HBZtex: 4-Hydroxybenzoate transport (extracellular) | 4-Hydroxybenzoate [extracellular space] <=> 4-Hydroxybenzoate [periplasm] | several | - | WP_087280250.1 | -
ASO4tex: Arsenate transporter (extracellular to periplasm) | Arsenate [extracellular space] <=> Arsenate [periplasm] | several | - | WP_087280250.1 | -
BTOHtex: Butanol transport via diffusion (extracellular to periplasm) | Butanol [extracellular space] <=> Butanol [periplasm] | several | - | WP_087280250.1 | -
BZALCtex: Benzyl alcohol transport via diffusion (extraorganism to periplasm) | Benzyl alcohol [periplasm] <=> Benzyl alcohol [extracellular space] | several | - | WP_087280250.1 | -
BZtex: Benzoate transport via diffusion (extracellular to periplasm) | Benzoate [extracellular space] <=> Benzoate [periplasm] | several | - | WP_087280250.1 | -
CHOLS_ex: CHOLS LPAREN ex RPAREN | Choline sulfate [extracellular space] <=> Choline sulfate [periplasm] | several | - | WP_087278006.1 | -
CRO4tex: Cromate transport via diffusion (extracellular to periplasm) | Chromate [extracellular space] <=> Chromate [periplasm] | several | - | WP_087280250.1 | -
GUAtex: Guanine transport via diffusion (extracellular to periplasm) | Guanine [extracellular space] <=> Guanine [periplasm] | several | - | WP_087280250.1 | -
HPAtex: 4-hydroxyphenylacetate transport via diffusion (extracellular to periplasm) | 4-Hydroxyphenylacetate [extracellular space] <=> 4-Hydroxyphenylacetate [periplasm] | several | - | - | -
K2L4Atex: KDO(2)-lipid IV A transport via vector (periplasm to extracellular) | KDO(2)-lipid IV(A) [periplasm] => KDO(2)-lipid IV(A) [extracellular space] | several | - | - | -
OXFOtex: Oxalate:Formate antiporter (extracellular to periplasm) | Oxalate [extracellular space] <=> Oxalate [periplasm] | several | - | WP_087280250.1 | -
TOLtex: Toluene  outer membrane porin transport | Toluene [extracellular space] <=> Toluene [periplasm] | several | - | WP_087280250.1 | -
NOVBCNtex: Novobiocin transport via diffusion (extracellular to periplasm) | Novobiocin [extracellular space] <=> Novobiocin [periplasm] | several | - | none (spontaneous) | -
NOVBCNtpp: Novobiocin transport via TolC system | H+ [periplasm] + Novobiocin [periplasm] => H+ [cytosol] + Novobiocin [extracellular space] | several | - | WP_087276570.1 and WP_087276572.1 and WP_087284631.1 | -
RFAMPtex: Rifampin transport via diffusion (extracellular to periplasm) | Rifampin [extracellular space] <=> Rifampin [periplasm] | several | - | none (spontaneous) | -
RFAMPtpp: Rifampin transport via TolC system | H+ [periplasm] + Rifampin [periplasm] => H+ [cytosol] + Rifampin [extracellular space] | several | - | WP_087276570.1 and WP_087276572.1 and WP_087284631.1 | -